MapMan bin: Cell wall organisation > sporopollenin > biosynthesis > fatty acyl-CoA reductase (MS2)
Species: Asparagus officinalis
Database: MapMan bin assignment (PLAZA 5.0)
Identifier: 21.8.1.4
Parent bin: Cell wall organisation > sporopollenin > biosynthesis

Genes assigned to this bin (3):
- evm.TU.AsparagusV1_04.2116.V1.1
- evm.TU.AsparagusV1_04.2117.V1.1
- evm.TU.AsparagusV1_08.925.V1.1
